Cytoskeleton organisation > microfilament network > actin polymerisation > Arp2/3 actin polymerization initiation complex
Chenopodium quinoa, MapMan bin assignment (MapMan store resource 546)

Identifier: 20.2.2.1
Parent bin: Cytoskeleton organisation > microfilament network > actin polymerisation
Child terms with annotated genes: Cytoskeleton organisation > microfilament network > actin polymerisation > Arp2/3 actin polymerization initiation complex > component Arp2 (2); Cytoskeleton organisation > microfilament network > actin polymerisation > Arp2/3 actin polymerization initiation complex > component Arp3 (2); Cytoskeleton organisation > microfilament network > actin polymerisation > Arp2/3 actin polymerization initiation complex > component ArpC1 (2); Cytoskeleton organisation > microfilament network > actin polymerisation > Arp2/3 actin polymerization initiation complex > component ArpC2 (5); Cytoskeleton organisation > microfilament network > actin polymerisation > Arp2/3 actin polymerization initiation complex > component ArpC3 (2); Cytoskeleton organisation > microfilament network > actin polymerisation > Arp2/3 actin polymerization initiation complex > component ArpC4 (2); Cytoskeleton organisation > microfilament network > actin polymerisation > Arp2/3 actin polymerization initiation complex > component ArpC5 (2)

Cytoskeleton organisation > microfilament network > actin polymerisation > Arp2/3 actin polymerization initiation complex > component Arp2 (2):
- aur62003414-ra
- aur62029428-ra

Cytoskeleton organisation > microfilament network > actin polymerisation > Arp2/3 actin polymerization initiation complex > component Arp3 (2):
- aur62005525-ra
- aur62024212-ra

Cytoskeleton organisation > microfilament network > actin polymerisation > Arp2/3 actin polymerization initiation complex > component ArpC1 (2):
aur62024003-ra aur62031794-ra

Cytoskeleton organisation > microfilament network > actin polymerisation > Arp2/3 actin polymerization initiation complex > component ArpC2 (5):
- aur62002182-ra
- aur62002643-ra
- aur62007725-ra
- aur62015528-ra
- aur62026563-ra

Cytoskeleton organisation > microfilament network > actin polymerisation > Arp2/3 actin polymerization initiation complex > component ArpC3 (2):
- aur62011203-ra
- aur62013284-ra

Cytoskeleton organisation > microfilament network > actin polymerisation > Arp2/3 actin polymerization initiation complex > component ArpC4 (2):
aur62016205-ra aur62039283-ra

Cytoskeleton organisation > microfilament network > actin polymerisation > Arp2/3 actin polymerization initiation complex > component ArpC5 (2):
aur62013728-ra, aur62023426-ra
